E_coli_KTE31_388739.3_r30_removed (MGXlab/DNNGIOR): Histidine metabolism
Organism: Roseobacter sp. SK209-2-6
13 reactions and 23 genes.
The model file names no subsystems; reactions are grouped by the subsystem or pathway that their identifiers have in BiGG, VMH, KEGG or MetaCyc, so a group may be only a fragment of its pathway.

1. 5-Amino-2-oxopentanoate:2-oxoglutarate aminotransferase, EC 2.6.1.9
   L-histidinol-phosphate + 2-Oxoglutarate ⇌ imidazole acetol-phosphate + L-Glutamate  (cytosol)
   Genes: (fig|388739.3.peg.3087) and (fig|388739.3.peg.2949)

2. L-Histidinol-phosphate phosphohydrolase, EC 3.1.3.15
   H2O + L-histidinol-phosphate → L-Histidinol + Phosphate  (cytosol)
   Genes: fig|388739.3.peg.3749 or fig|388739.3.peg.2357 or fig|388739.3.peg.4035

3. L-Histidinol:NAD+ oxidoreductase, EC 1.1.1.23
   NAD + L-Histidinol ⇌ L-Histidinal + NADH + H+  (cytosol)
   Genes: fig|388739.3.peg.3899

4. L-Histidinal:NAD+ oxidoreductase, EC 1.1.1.23
   H2O + NAD + L-Histidinal → NADH + 2 H+ + L-Histidine  (cytosol)
   Genes: fig|388739.3.peg.3899

5. L-histidine ammonia-lyase (urocanate-forming), EC 4.3.1.3
   L-Histidine → Urocanate + NH3  (cytosol)
   Genes: fig|388739.3.peg.3332

6. 4,5-Dihydro-4-oxo-5-imidazolepropanoate hydro-lyase, EC 4.2.1.49
   H+ + 4-Imidazolone-5-propanoate ⇌ H2O + Urocanate  (cytosol)
   Genes: fig|388739.3.peg.3334

7. 4-imidazolone-5-propanoate amidohydrolase, EC 3.5.2.7
   4-Imidazolone-5-propanoate + H2O + H+ → N-Formimino-L-glutamate  (cytosol)
   Genes: fig|388739.3.peg.3331

8. N-Formimino-L-glutamate iminohydrolase, EC 3.5.3.13
   N-Formimino-L-glutamate + H2O ⇌ N-Formyl-L-glutamate + NH3  (cytosol)
   Genes: fig|388739.3.peg.3330

9. Imidazole acetaldehyde:NAD+ oxidoreductase, EC 1.2.1.3
   Imidazole acetaldehyde + H2O + NAD → 4-Imidazoleacetate + NADH + 2 H+  (cytosol)
   Genes: fig|388739.3.peg.201 or fig|388739.3.peg.4056 or fig|388739.3.peg.4078 or fig|388739.3.peg.2126 or fig|388739.3.peg.3360 or fig|388739.3.peg.1475 or fig|388739.3.peg.673 or fig|388739.3.peg.2906

10. Phosphoribosyl-ATP pyrophosphohydrolase, EC 3.6.1.31
   H2O + Phosphoribosyl-ATP → PPi + 2 H+ + Phosphoribosyl-AMP  (cytosol)
   Genes: fig|388739.3.peg.3213

11. 1-(5-phospho-D-ribosyl)-AMP 1,6-hydrolase, EC 3.5.4.19
   Phosphoribosyl-AMP + H2O ⇌ phosphoribosylformiminoaicar-phosphate  (cytosol)
   Genes: fig|388739.3.peg.815

12. N-(5'-Phospho-D-ribosylformimino)-5-amino-1- (5''-phospho-D-ribosyl)-4-imidazolecarboxamide ketol-isomerase, EC 5.3.1.16
   H+ + phosphoribosylformiminoaicar-phosphate ⇌ phosphoribulosylformimino-AICAR-phosphate  (cytosol)
   Genes: fig|388739.3.peg.3217

13. Imidazole-glycerol-3-phosphate synthase, EC 2.4.2.-, 4.1.3.-, 4.3.2.10
   L-Glutamine + phosphoribulosylformimino-AICAR-phosphate → D-erythro-imidazol-glycerol-phosphate + L-Glutamate + 2 H+ + AICAR  (cytosol)
   Genes: fig|388739.3.peg.3214 or fig|388739.3.peg.3223